A KEGG organism pathway
Organism: Nocardiopsis moroccensis ZS3416R2A (Prokaryotes > Bacteria > Actinomycetota > Streptosporangiales)
Genes are placed on KEGG's reference pathway by orthology. The organism may not use every step.
Only part of this genome's gene assignments is listed here.

Reactions:
- 5'-Phosphoribosyl-N-formylglycinamide => 2-(Formamido)-N1-(5'-phosphoribosyl)acetamidine. ATP + 5'-Phosphoribosyl-N-formylglycinamide + L-Glutamine + H2O <=> ADP + Orthophosphate + 2-(Formamido)-N1-(5'-phosphoribosyl)acetamidine + L-Glutamate (R04463, EC 6.3.5.3). Catalysed by phosphoribosylformylglycinamidine synthase subunit PurL: purL (ACUKCB_20015).
- 2-(Formamido)-N1-(5'-phosphoribosyl)acetamidine => Aminoimidazole ribotide. ATP + 2-(Formamido)-N1-(5'-phosphoribosyl)acetamidine <=> ADP + Orthophosphate + Aminoimidazole ribotide (R04208, EC 6.3.3.1). Catalysed by phosphoribosylformylglycinamidine cyclo-ligase: purM (ACUKCB_19030).
- Allantoate <=> Urea. Allantoate + H2O <=> (S)-Ureidoglycolate + Urea (R02422, EC 3.5.3.4). Catalysed by allantoicase: alc (ACUKCB_01745).
- Xanthosine 5'-phosphate => GMP. ATP + Xanthosine 5'-phosphate + Ammonia <=> AMP + Diphosphate + GMP (R01230, EC 6.3.5.2). Catalysed by GMP synthase (glutamine-hydrolysing): guaA (ACUKCB_17405).
- Xanthosine 5'-phosphate => GMP. ATP + Xanthosine 5'-phosphate + L-Glutamine + H2O <=> AMP + Diphosphate + GMP + L-Glutamate (R01231, EC 6.3.5.2). Catalysed by GMP synthase (glutamine-hydrolysing): guaA.
- Hypoxanthine => IMP. IMP + Diphosphate <=> Hypoxanthine + 5-Phospho-alpha-D-ribose 1-diphosphate (R01132, EC 2.4.2.8). Catalysed by hypoxanthine phosphoribosyltransferase: hpt (ACUKCB_24265).
- Adenosine <=> AMP. ATP + Adenosine <=> ADP + AMP (R00185, EC 2.7.1.20). Catalysed by adenosine kinase: ACUKCB_12220.
- Xanthine => Xanthosine 5'-phosphate. Xanthosine 5'-phosphate + Diphosphate <=> Xanthine + 5-Phospho-alpha-D-ribose 1-diphosphate (R02142, EC 2.4.2.8). Catalysed by hypoxanthine phosphoribosyltransferase: hpt.
- Guanine => GMP. GMP + Diphosphate <=> Guanine + 5-Phospho-alpha-D-ribose 1-diphosphate (R01229, EC 2.4.2.8). Catalysed by hypoxanthine phosphoribosyltransferase: hpt.
- Sulfate => Adenylyl sulfate. ATP + Sulfate <=> Diphosphate + Adenylyl sulfate (R00529, EC 2.7.7.4). Catalysed by sulfate adenylyltransferase subunit 2: cysD (ACUKCB_17290).

The pathway described above: Purine metabolism - Nocardiopsis moroccensis ZS3416R2A
KEGG pathway nmor00230
Class: Metabolism > Nucleotide metabolism

Modules complete in this genome:
- De novo purine biosynthesis, PRPP + glutamine => IMP (M00048)
- Purine degradation, xanthine => urea (M00546)
